Galactose metabolism - Suncus etruscus (white-toothed pygmy shrew)
KEGG pathway setr00052
Organism: Suncus etruscus (white-toothed pygmy shrew) (Eukaryotes > Animals > Mammals > Eulipotyphla)
Derived from the reference map by orthology, which does not show that the pathway is active here.
Class: Metabolism > Carbohydrate metabolism

Galactose degradation, Leloir pathway, galactose => alpha-D-glucose-1P (module M00632, complete in this genome)
Step 1: D-Galactose <=> alpha-D-Galactose (R10619, EC 5.1.3.3). Catalysed by aldose 1-epimerase: GALM (126023880).
Step 2: alpha-D-Galactose => alpha-D-Galactose 1-phosphate. ATP + alpha-D-Galactose <=> ADP + alpha-D-Galactose 1-phosphate (R01092, EC 2.7.1.6). Catalysed by galactokinase: GALK1 (126004174).
Step 3: alpha-D-Galactose 1-phosphate + UDP-glucose <=> UDP-alpha-D-galactose + D-Glucose 1-phosphate. UDP-glucose + alpha-D-Galactose 1-phosphate <=> D-Glucose 1-phosphate + UDP-alpha-D-galactose (R00955, EC 2.7.7.12). Catalysed by UDPglucose--hexose-1-phosphate uridylyltransferase: GALT (126009262).
Step 4: UDP-alpha-D-galactose <=> UDP-glucose. UDP-glucose <=> UDP-alpha-D-galactose (R00291, EC 5.1.3.2). Catalysed by UDP-glucose 4-epimerase: GALE (126011189).

Further reactions
- D-Galactose <=> Galactitol. D-Galactose + NADH + H+ <=> Galactitol + NAD+ (R01093, EC 1.1.1.21). Catalysed by aldehyde reductase: 126011455, AKR1B10 (126011463), 126022021.
- D-Tagatose 6-phosphate <=> D-Tagatose 1,6-bisphosphate. D-Tagatose 6-phosphate + ATP <=> D-Tagatose 1,6-bisphosphate + ADP (R03236, EC 2.7.1.11). Catalysed by 6-phosphofructokinase 1: PFKP (126013282), PFKM (126022330), PFKL (126025629).
- D-Tagatose 6-phosphate <=> D-Tagatose 1,6-bisphosphate. CTP + D-Tagatose 6-phosphate <=> CDP + D-Tagatose 1,6-bisphosphate (R03237, EC 2.7.1.11). Catalysed by 6-phosphofructokinase 1: PFKP, PFKM, PFKL.
- D-Tagatose 6-phosphate <=> D-Tagatose 1,6-bisphosphate. UTP + D-Tagatose 6-phosphate <=> UDP + D-Tagatose 1,6-bisphosphate (R03238, EC 2.7.1.11). Catalysed by 6-phosphofructokinase 1: PFKP, PFKM, PFKL.
- D-Tagatose 6-phosphate <=> D-Tagatose 1,6-bisphosphate. ITP + D-Tagatose 6-phosphate <=> IDP + D-Tagatose 1,6-bisphosphate (R03239, EC 2.7.1.11). Catalysed by 6-phosphofructokinase 1: PFKP, PFKM, PFKL.
- D-Galactose <=> Galactitol. D-Galactose + NADPH + H+ <=> Galactitol + NADP+ (R01095, EC 1.1.1.21). Catalysed by aldehyde reductase: 126011455, AKR1B10, 126022021.
- UDP-alpha-D-galactose => Lactose. UDP-alpha-D-galactose + D-Glucose <=> UDP + Lactose (R00503, EC 2.4.1.22). Catalysed by alpha-lactalbumin: LALBA (126022198); beta-1,4-galactosyltransferase 1: B4GALT1 (126009251); beta-1,4-galactosyltransferase 2: B4GALT2 (126011180).
- Lactose => alpha-D-Glucose + D-Galactose. Lactose + H2O <=> alpha-D-Glucose + D-Galactose (R01678, EC 3.2.1.108, 3.2.1.23). Catalysed by lactase-phlorizin hydrolase: LCT (126009216); beta-galactosidase: GLB1 (125998199).
- alpha-D-Glucose <=> alpha-D-Glucose 6-phosphate. ATP + alpha-D-Glucose <=> ADP + alpha-D-Glucose 6-phosphate (R01786, EC 2.7.1.1, 2.7.1.2). Catalysed by hexokinase: HKDC1 (125994999), HK3 (126011928), HK2 (126024783), HK1 (126033517); glucokinase: GCK (126031378).
- alpha-D-Glucose 6-phosphate <=> alpha-D-Glucose. alpha-D-Glucose 6-phosphate + H2O <=> alpha-D-Glucose + Orthophosphate (R01788, EC 3.1.3.9). Catalysed by glucose-6-phosphatase: G6PC1 (126000890), G6PC2 (126009115), G6PC3 (126018615).
- alpha-D-Galactosyl-(1->3)-1D-myo-inositol <=> D-Galactose + myo-Inositol. alpha-D-Galactosyl-(1->3)-1D-myo-inositol + H2O <=> myo-Inositol + D-Galactose (R01194, EC 3.2.1.22). Catalysed by alpha-galactosidase: GLA (125998896).
- Raffinose => Sucrose. Raffinose + H2O <=> D-Galactose + Sucrose (R01103, EC 3.2.1.22). Catalysed by alpha-galactosidase: GLA.
- Sucrose => D-Glucose + D-Fructose. Sucrose + H2O <=> D-Fructose + D-Glucose (R00801, EC 3.2.1.20). Catalysed by maltase-glucoamylase: MGAM (126023032); lysosomal alpha-glucosidase: GAA (126013921); neutral alpha-glucosidase C: GANC (126020060).
- Melibiose => D-Galactose + D-Glucose. Melibiose + H2O <=> D-Galactose + D-Glucose (R01101, EC 3.2.1.22). Catalysed by alpha-galactosidase: GLA.
- Stachyose => D-Galactose + Raffinose. Stachyose + H2O <=> Raffinose + D-Galactose (R03634, EC 3.2.1.22). Catalysed by alpha-galactosidase: GLA.
- D-Gal alpha 1->6D-Gal alpha 1->6D-Glucose => Melibiose + D-Galactose. D-Gal alpha 1->6D-Gal alpha 1->6D-Glucose + H2O <=> D-Galactose + Melibiose (R05549, EC 3.2.1.22). Catalysed by alpha-galactosidase: GLA.
- D-Glucose 1-phosphate <=> UDP-glucose. UTP + D-Glucose 1-phosphate <=> Diphosphate + UDP-glucose (R00289, EC 2.7.7.9). Catalysed by UTP--glucose-1-phosphate uridylyltransferase: UGP2 (126024135).
- D-Glucose 1-phosphate <=> alpha-D-Glucose 6-phosphate (R00959, EC 5.4.2.2). Catalysed by phosphoglucomutase: PGM1 (126010804); phosphoglucomutase / phosphopentomutase: PGM2 (126032447).
- 3-beta-D-Galactosyl-sn-glycerol <=> Glycerol + D-Galactose. 3-beta-D-Galactosyl-sn-glycerol + H2O <=> D-Galactose + Glycerol (R01104, EC 3.2.1.22). Catalysed by alpha-galactosidase: GLA.
- Epimelibiose <=> D-Mannose + D-Galactose. Epimelibiose + H2O <=> D-Mannose + D-Galactose (R01329, EC 3.2.1.22). Catalysed by alpha-galactosidase: GLA.
- Melibiitol <=> D-Sorbitol + D-Galactose. Melibiitol + H2O <=> D-Sorbitol + D-Galactose (R02926, EC 3.2.1.22). Catalysed by alpha-galactosidase: GLA.

Modules complete in this genome
- Galactose degradation, Leloir pathway, galactose => alpha-D-glucose-1P (M00632)
- UDP-Gal biosynthesis, Gal => UDP-Gal (M00554)
